# Aminoacyl-tRNA biosynthesis - Oryx dammah (scimitar-horned oryx)
KEGG pathway oda00970
Organism: Oryx dammah (scimitar-horned oryx) (Eukaryotes > Animals > Mammals > Artiodactyla)
Projected from a reference pathway through KEGG orthologs, so not all of it need apply to this organism.
Class: Genetic Information Processing > Translation

## Reactions
L-Tyrosine => L-Tyrosyl-tRNA(Tyr). ATP + L-Tyrosine + tRNA(Tyr) <=> AMP + Diphosphate + L-Tyrosyl-tRNA(Tyr) (R02918, EC 6.1.1.1). Catalysed by tyrosyl-tRNA synthetase: YARS1 (120854226), 120858546, 120861167.
L-Alanine => L-Alanyl-tRNA. ATP + L-Alanine + tRNA(Ala) <=> AMP + Diphosphate + L-Alanyl-tRNA (R03038, EC 6.1.1.7). Catalysed by alanyl-tRNA synthetase: AARS2 (120870064), AARS1 (120872858).
L-Arginine => L-Arginyl-tRNA(Arg). ATP + L-Arginine + tRNA(Arg) <=> AMP + Diphosphate + L-Arginyl-tRNA(Arg) (R03646, EC 6.1.1.19). Catalysed by arginyl-tRNA synthetase: RARS2 (120862742), RARS1 (120863315).
L-Asparagine => L-Asparaginyl-tRNA(Asn). ATP + L-Asparagine + tRNA(Asn) <=> AMP + Diphosphate + L-Asparaginyl-tRNA(Asn) (R03648, EC 6.1.1.22). Catalysed by asparaginyl-tRNA synthetase: NARS2 (120874268), NARS1 (120880899).
L-Asparaginyl-tRNA(Asn) => L-Aspartyl-tRNA(Asn). L-Asparaginyl-tRNA(Asn) + L-Glutamate + Orthophosphate + ADP <=> L-Aspartyl-tRNA(Asn) + L-Glutamine + ATP + H2O (R04212, EC 6.3.5.6). Catalysed by aspartyl-tRNA(Asn)/glutamyl-tRNA(Gln) amidotransferase subunit A: 120856871, QRSL1 (120862542); aspartyl-tRNA(Asn)/glutamyl-tRNA(Gln) amidotransferase subunit B: GATB (120871501); aspartyl-tRNA(Asn)/glutamyl-tRNA(Gln) amidotransferase subunit C: GATC (120871153).
L-Cysteine => L-Cysteinyl-tRNA(Cys). ATP + L-Cysteine + tRNA(Cys) <=> AMP + Diphosphate + L-Cysteinyl-tRNA(Cys) (R03650, EC 6.1.1.16). Catalysed by cysteinyl-tRNA synthetase: CARS1 (120874114), CARS2 (120883372).
L-Glutamine => Glutaminyl-tRNA. ATP + L-Glutamine + tRNA(Gln) <=> AMP + Diphosphate + Glutaminyl-tRNA (R03652, EC 6.1.1.18). Catalysed by glutaminyl-tRNA synthetase: QARS1 (120868227).
Glutaminyl-tRNA => L-Glutamyl-tRNA(Gln). Glutaminyl-tRNA + L-Glutamate + Orthophosphate + ADP <=> L-Glutamyl-tRNA(Gln) + L-Glutamine + ATP + H2O (R03905, EC 6.3.5.7). Catalysed by aspartyl-tRNA(Asn)/glutamyl-tRNA(Gln) amidotransferase subunit A: 120856871, QRSL1; aspartyl-tRNA(Asn)/glutamyl-tRNA(Gln) amidotransferase subunit B: GATB; aspartyl-tRNA(Asn)/glutamyl-tRNA(Gln) amidotransferase subunit C: GATC.
Glycine => Glycyl-tRNA(Gly). ATP + Glycine + tRNA(Gly) <=> AMP + Diphosphate + Glycyl-tRNA(Gly) (R03654, EC 6.1.1.14). Catalysed by glycyl-tRNA synthetase: GARS1 (120877396).
L-Histidine => L-Histidyl-tRNA(His). ATP + L-Histidine + tRNA(His) <=> AMP + Diphosphate + L-Histidyl-tRNA(His) (R03655, EC 6.1.1.21). Catalysed by histidyl-tRNA synthetase: HARS2 (120863558), HARS1 (120863559).
L-Isoleucine => L-Isoleucyl-tRNA(Ile). ATP + L-Isoleucine + tRNA(Ile) <=> AMP + Diphosphate + L-Isoleucyl-tRNA(Ile) (R03656, EC 6.1.1.5). Catalysed by isoleucyl-tRNA synthetase: IARS1 (120867267), IARS2 (120880120).
L-Leucine => L-Leucyl-tRNA. ATP + L-Leucine + tRNA(Leu) <=> AMP + Diphosphate + L-Leucyl-tRNA (R03657, EC 6.1.1.4). Catalysed by leucyl-tRNA synthetase: LARS1 (120863499), LARS2 (120868144).
L-Lysine => L-Lysyl-tRNA. ATP + L-Lysine + tRNA(Lys) <=> AMP + Diphosphate + L-Lysyl-tRNA (R03658, EC 6.1.1.6). Catalysed by lysyl-tRNA synthetase, class II: KARS1 (120872838).
L-Methionine => L-Methionyl-tRNA. ATP + L-Methionine + tRNA(Met) <=> AMP + Diphosphate + L-Methionyl-tRNA (R03659, EC 6.1.1.10). Catalysed by methionyl-tRNA synthetase: MARS2 (120854658), MARS1 (120857491).
L-Methionyl-tRNA + 10-Formyltetrahydrofolate <=> Tetrahydrofolate + N-Formylmethionyl-tRNA (R03940, EC 2.1.2.9). Catalysed by methionyl-tRNA formyltransferase: MTFMT (120852554).
L-Phenylalanine => L-Phenylalanyl-tRNA(Phe). ATP + L-Phenylalanine + tRNA(Phe) <=> AMP + Diphosphate + L-Phenylalanyl-tRNA(Phe) (R03660, EC 6.1.1.20). Catalysed by phenylalanyl-tRNA synthetase alpha chain: FARSA (120864035), FARS2 (120869978); phenylalanyl-tRNA synthetase beta chain: FARSB (120854471).
L-Proline => L-Prolyl-tRNA(Pro). ATP + L-Proline + tRNA(Pro) <=> AMP + Diphosphate + L-Prolyl-tRNA(Pro) (R03661, EC 6.1.1.15). Catalysed by prolyl-tRNA synthetase: PARS2 (120856098); bifunctional glutamyl/prolyl-tRNA synthetase: EPRS1 (120880123).
L-Serine => L-Seryl-tRNA(Ser). ATP + L-Serine + tRNA(Ser) <=> AMP + Diphosphate + L-Seryl-tRNA(Ser) (R03662, EC 6.1.1.11). Catalysed by seryl-tRNA synthetase: SARS1 (120856745), SARS2 (120872398).
L-Threonine => L-Threonyl-tRNA(Thr). ATP + L-Threonine + tRNA(Thr) <=> AMP + Diphosphate + L-Threonyl-tRNA(Thr) (R03663, EC 6.1.1.3). Catalysed by threonyl-tRNA synthetase: TARS2 (120855915), TARS3 (120875525), TARS1 (120879319).
L-Tryptophan => L-Tryptophanyl-tRNA(Trp). ATP + L-Tryptophan + tRNA(Trp) <=> AMP + Diphosphate + L-Tryptophanyl-tRNA(Trp) (R03664, EC 6.1.1.2). Catalysed by tryptophanyl-tRNA synthetase: WARS2 (120856002), WARS1 (120875195).
L-Valine => L-Valyl-tRNA(Val). ATP + L-Valine + tRNA(Val) <=> AMP + Diphosphate + L-Valyl-tRNA(Val) (R03665, EC 6.1.1.9). Catalysed by valyl-tRNA synthetase: VARS2 (120870491), VARS1 (120870562).
L-Aspartate => L-Aspartyl-tRNA(Asp). tRNA(Asp) + L-Aspartate + ATP <=> L-Aspartyl-tRNA(Asp) + Diphosphate + AMP (R05577, EC 6.1.1.12). Catalysed by aspartyl-tRNA synthetase: DARS2 (120880552); aspartyl-tRNA synthetase: DARS1 (120854492).
L-Glutamate => L-Glutamyl-tRNA(Glu). tRNA(Glu) + L-Glutamate + ATP <=> L-Glutamyl-tRNA(Glu) + Diphosphate + AMP (R05578, EC 6.1.1.17). Catalysed by glutamyl-tRNA synthetase: EARS2 (120876116); bifunctional glutamyl/prolyl-tRNA synthetase: EPRS1.
L-Serine => L-Seryl-tRNA(Sec). ATP + L-Serine + tRNA(Sec) <=> AMP + Diphosphate + L-Seryl-tRNA(Sec) (R08218, EC 6.1.1.11). Catalysed by seryl-tRNA synthetase: SARS1, SARS2.
L-Seryl-tRNA(Sec) => O-Phosphoseryl-tRNA(Sec). L-Seryl-tRNA(Sec) + ATP <=> O-Phosphoseryl-tRNA(Sec) + ADP (R08223, EC 2.7.1.164). Catalysed by O-phosphoseryl-tRNA(Sec) kinase: PSTK (120873890).
O-Phosphoseryl-tRNA(Sec) => L-Selenocysteinyl-tRNA(Sec). O-Phosphoseryl-tRNA(Sec) + Selenophosphoric acid + H2O <=> L-Selenocysteinyl-tRNA(Sec) + 2 Orthophosphate (R08224, EC 2.9.1.2). Catalysed by O-phospho-L-seryl-tRNASec:L-selenocysteinyl-tRNA synthase: SEPSECS (120861992).
